TUBGCP6
Organism: Homo sapiens

Predicted complexes listed under this subunit:
TXNDC12, MZT2A, TUBGCP6, TUBGCP5 [hu.MAP3]